MapMan bin: Phytohormone action > signalling peptides > NCRP (non-cysteine-rich-peptide) category > GLV/RGF/CLEL-peptide activity > RGF-peptide receptor (RGFR)
Species: Triticum dicoccoides
Database: MapMan bin assignment (PLAZA 5.0)
Identifier: 11.10.1.8.2
Parent bin: Phytohormone action > signalling peptides > NCRP (non-cysteine-rich-peptide) category > GLV/RGF/CLEL-peptide activity

Genes assigned to this bin (12):
- TRIDC2AG001450
- LOC119331239 (LRR receptor-like serine/threonine-protein kinase)
- TRIDC5AG039680
- TRIDC5BG042170
- LOC119365807 (LRR receptor-like serine/threonine-protein kinase)
- LOC119267087 (LRR receptor-like serine/threonine-protein kinase)
- TRIDC2BG001300
- LOC119340220 (LRR receptor-like serine/threonine-protein kinase)
- TRIDC7AG051420
- TRIDC1BG019950
- LOC119341986 (probable LRR receptor-like serine/threonine-protein kinase At1g34110)
- LOC119279346 (LRR receptor-like serine/threonine-protein kinase)
